Pathway: Porphyrin metabolism - Spongiibacter nanhainus
KEGG pathway snan00860
Organism: Spongiibacter nanhainus (Prokaryotes > Bacteria > other Gammaproteobacteria > Spongiibacter)
Derived from the reference map by orthology, which does not show that the pathway is active here.
Only part of this genome's gene assignments is listed here.
Class: Metabolism > Metabolism of cofactors and vitamins

[Heme biosynthesis, plants and bacteria, glutamate => heme (module M00121, complete in this genome)]
1. L-Glutamate => L-Glutamyl-tRNA(Glu). Reaction R05578.
2. L-Glutamyl-tRNA(Glu) => (S)-4-Amino-5-oxopentanoate. Reaction R04109.
3. (S)-4-Amino-5-oxopentanoate => 5-Aminolevulinate. 5-Aminolevulinate <=> (S)-4-Amino-5-oxopentanoate (R02272, EC 5.4.3.8). Catalysed by glutamate-1-semialdehyde 2,1-aminomutase: hemL (I6N98_02630).
4. 5-Aminolevulinate => Porphobilinogen. 2 5-Aminolevulinate <=> Porphobilinogen + 2 H2O (R00036, EC 4.2.1.24). Catalysed by porphobilinogen synthase: hemB (I6N98_02625).
5. Porphobilinogen => Hydroxymethylbilane. 4 Porphobilinogen + H2O <=> Hydroxymethylbilane + 4 Ammonia (R00084, EC 2.5.1.61). Catalysed by hydroxymethylbilane synthase: hemC (I6N98_17875).
6. Hydroxymethylbilane => Uroporphyrinogen III. Hydroxymethylbilane <=> Uroporphyrinogen III + H2O (R03165, EC 4.2.1.75). Catalysed by uroporphyrinogen-III synthase: I6N98_17870.
7. Uroporphyrinogen III => Coproporphyrinogen III. Uroporphyrinogen III <=> Coproporphyrinogen III + 4 CO2 (R03197, EC 4.1.1.37). Catalysed by uroporphyrinogen decarboxylase: hemE (I6N98_03695).
8. Coproporphyrinogen III => Protoporphyrinogen IX. Coproporphyrinogen III + Oxygen <=> Protoporphyrinogen IX + 2 CO2 + 2 H2O (R03220, EC 1.3.3.3). Catalysed by coproporphyrinogen III oxidase: hemF (I6N98_00100). Alternatively: Coproporphyrinogen III + 2 S-Adenosyl-L-methionine <=> Protoporphyrinogen IX + 2 CO2 + 2 L-Methionine + 2 5'-Deoxyadenosine (R06895, EC 1.3.98.3). Catalysed by oxygen-independent coproporphyrinogen III oxidase: hemN (I6N98_05605).
9. Protoporphyrinogen IX => Protoporphyrin. Protoporphyrinogen IX + 3 Acceptor <=> Protoporphyrin + 3 Reduced acceptor (R12605, EC 1.3.99.-). Catalysed by protoporphyrinogen IX oxidase: hemJ (I6N98_02635).
10. Protoporphyrin => Heme. Protoporphyrin + Fe2+ <=> Heme + 2 H+ (R00310, EC 4.98.1.1). Catalysed by protoporphyrin/coproporphyrin ferrochelatase: hemH (I6N98_05070).

[Cobalamin biosynthesis, cobyrinate a,c-diamide => cobalamin (module M00122, complete in this genome)]
1. Cob(II)yrinate a,c diamide => Adenosyl cobyrinate a,c diamide. 2 ATP + 2 Cob(II)yrinate a,c diamide + [Reduced NADPH---hemoprotein reductase] <=> 2 Triphosphate + 2 Adenosyl cobyrinate a,c diamide + [Oxidized NADPH---hemoprotein reductase] (R12184, EC 2.5.1.17). Catalysed by cob(I)alamin adenosyltransferase: cobO (I6N98_11855).
2. Adenosyl cobyrinate a,c diamide => Adenosyl cobyrinate hexaamide. Reaction R05225.
3. Adenosyl cobyrinate hexaamide => Adenosyl cobinamide. Reaction R07302.
4. Adenosyl cobinamide => Adenosyl cobinamide phosphate. Adenosyl cobinamide + ATP <=> Adenosyl cobinamide phosphate + ADP (R05221, EC 2.7.1.156). Catalysed by adenosylcobinamide kinase / adenosylcobinamide-phosphate guanylyltransferase: cobU (I6N98_04400). Alternatively: Adenosyl cobinamide + GTP <=> Adenosyl cobinamide phosphate + GDP (R06558, EC 2.7.1.156). Catalysed by adenosylcobinamide kinase / adenosylcobinamide-phosphate guanylyltransferase: cobU.
5. Adenosyl cobinamide phosphate => Adenosine-GDP-cobinamide. Adenosyl cobinamide phosphate + GTP <=> Adenosine-GDP-cobinamide + Diphosphate (R05222, EC 2.7.7.62). Catalysed by adenosylcobinamide kinase / adenosylcobinamide-phosphate guanylyltransferase: cobU.
6. New starting compound: Dimethylbenzimidazole => N1-(5-Phospho-alpha-D-ribosyl)-5,6-dimethylbenzimidazole. Nicotinate D-ribonucleotide + Dimethylbenzimidazole <=> Nicotinate + N1-(5-Phospho-alpha-D-ribosyl)-5,6-dimethylbenzimidazole + H+ (R04148, EC 2.4.2.21). Catalysed by nicotinate-nucleotide--dimethylbenzimidazole phosphoribosyltransferase: cobT (I6N98_04405).
7. N1-(5-Phospho-alpha-D-ribosyl)-5,6-dimethylbenzimidazole => alpha-Ribazole. N1-(5-Phospho-alpha-D-ribosyl)-5,6-dimethylbenzimidazole + H2O <=> alpha-Ribazole + Orthophosphate (R04594, EC 3.1.3.73). Catalysed by alpha-ribazole phosphatase: I6N98_04410.
8. Adenosine-GDP-cobinamide + alpha-Ribazole => Cobamide coenzyme. Reaction R05223.

[Siroheme biosynthesis, glutamyl-tRNA => siroheme (module M00846, partly present)]
1. L-Glutamyl-tRNA(Glu) => (S)-4-Amino-5-oxopentanoate. Reaction R04109.
2. (S)-4-Amino-5-oxopentanoate => 5-Aminolevulinate. Reaction R02272 (hemL), as in step 3 of module M00121.
3. 5-Aminolevulinate => Porphobilinogen. Reaction R00036 (hemB), as in step 4 of module M00121.
4. Porphobilinogen => Hydroxymethylbilane. Reaction R00084 (hemC), as in step 5 of module M00121.
5. Hydroxymethylbilane => Uroporphyrinogen III. Reaction R03165 (I6N98_17870), as in step 6 of module M00121.
6. Uroporphyrinogen III => Precorrin 2. 2 S-Adenosyl-L-methionine + Uroporphyrinogen III <=> 2 S-Adenosyl-L-homocysteine + Precorrin 2 (R03194, EC 2.1.1.107). Catalysed by uroporphyrin-III C-methyltransferase / precorrin-2 dehydrogenase / sirohydrochlorin ferrochelatase: cobA (I6N98_09230).
7. Precorrin 2 => Sirohydrochlorin. Precorrin 2 + NAD+ <=> Sirohydrochlorin + NADH + H+ (R03947, EC 1.3.1.76). Catalysed by uroporphyrin-III C-methyltransferase / precorrin-2 dehydrogenase / sirohydrochlorin ferrochelatase: cobA.
8. Sirohydrochlorin => Siroheme. Siroheme + 2 H+ <=> Fe2+ + Sirohydrochlorin (R02864, EC 4.99.1.4). Catalysed by uroporphyrin-III C-methyltransferase / precorrin-2 dehydrogenase / sirohydrochlorin ferrochelatase: cobA.

[Further reactions]
- Coproporphyrin III => Fe-coproporphyrin III. Fe-coproporphyrin III + 2 H+ <=> Coproporphyrin III + Fe2+ (R11329, EC 4.99.1.9). Catalysed by protoporphyrin/coproporphyrin ferrochelatase: hemH.
- Cob(I)yrinate a,c diamide => Adenosyl cobyrinate a,c diamide. Cob(I)yrinate a,c diamide + ATP <=> Adenosyl cobyrinate a,c diamide + Triphosphate (R05220, EC 2.5.1.17). Catalysed by cob(I)alamin adenosyltransferase: cobO.
- Uroporphyrinogen I => Coproporphyrinogen I. Uroporphyrinogen I <=> Coproporphyrinogen I + 4 CO2 (R04972, EC 4.1.1.37). Catalysed by uroporphyrinogen decarboxylase: hemE.
- Fe2+ => Fe3+. Oxygen + 4 Fe2+ + 4 H+ <=> 4 Fe3+ + 2 H2O (R00078, EC 1.16.3.1). Catalysed by bacterioferritin: bfr (I6N98_02910).
- Cob(I)alamin => Cobamide coenzyme. ATP + Cob(I)alamin <=> Triphosphate + Cobamide coenzyme (R01492, EC 2.5.1.17). Catalysed by cob(I)alamin adenosyltransferase: cobO.
- Cobinamide => Adenosyl cobinamide. ATP + Cobinamide <=> Triphosphate + Adenosyl cobinamide (R07268, EC 2.5.1.17). Catalysed by cob(I)alamin adenosyltransferase: cobO.

[Modules complete in this genome]
- Heme biosynthesis, plants and bacteria, glutamate => heme (M00121)
- Cobalamin biosynthesis, cobyrinate a,c-diamide => cobalamin (M00122)
